Ubiquinone biosynthesis in Dermatobacter hominis Kera-3

Genome GCF_020715685.1 (Actinomycetota); 4 of 9 orthologous groups present.

- UbiA, 4-hydroxybenzoate polyprenyltransferase (COG0382; EC 2.5.1.39): LH044_RS05705 (WP_227758836.1, 310 aa)
  an all-trans-polyprenyl diphosphate + 4-hydroxybenzoate = a 4-hydroxy-3-(all-trans-polyprenyl)benzoate + diphosphate
- UbiH, 2-polyprenyl-6-methoxyphenol hydroxylase (COG0654; EC 1.14.13.240): LH044_RS07555 (WP_227759193.1, 392 aa), LH044_RS14725 (WP_227756341.1, 504 aa)
  a 2-(all-trans-polyprenyl)phenol + NADPH + O2 + H(+) = a 3-(all-trans-polyprenyl)benzene-1,2-diol + NADP(+) + H2O
- AarF, Probable protein kinase of UbiI (COG0661): LH044_RS02895 (WP_227758297.1, 485 aa), LH044_RS05200 (WP_227758736.1, 528 aa), LH044_RS12810 (WP_227755975.1, 658 aa), LH044_RS18370 (WP_227757044.1, 490 aa), LH044_RS21140 (WP_227757618.1, 644 aa)
- UbiG, 2-polyprenyl-6-hydroxyphenol methylase (COG2227; EC 2.1.1.222): LH044_RS01970 (WP_227758118.1, 230 aa), LH044_RS03470 (WP_227758410.1, 199 aa), LH044_RS06295 (WP_227758949.1, 255 aa), LH044_RS09175 (WP_227759727.1, 298 aa), LH044_RS09195 (WP_227759731.1, 241 aa), LH044_RS13565 (WP_227756120.1, 269 aa), LH044_RS19925 (WP_227757392.1, 184 aa), LH044_RS21445 (WP_227757675.1, 220 aa)
  a 3-(all-trans-polyprenyl)benzene-1,2-diol + S-adenosyl-L-methionine = a 2-methoxy-6-(all-trans-polyprenyl)phenol + S-adenosyl-L-homocysteine + H(+)
Not found in this genome: UbiC (COG3161), UbiD (COG0043), UbiX (COG0163), COQ7 (COG2941), COQ4 (COG5031)
